A KEGG organism pathway
Organism: Enterococcus cecorum (Prokaryotes > Bacteria > Bacilli > Enterococcus)
Genes are placed on KEGG's reference pathway by orthology. The organism may not use every step.

Reactions:
* L-Leucine <=> 4-Methyl-2-oxopentanoate. L-Leucine + 2-Oxoglutarate <=> 4-Methyl-2-oxopentanoate + L-Glutamate (R01090, EC 2.6.1.42). Catalysed by branched-chain amino acid aminotransferase: ilvE (NCTC12421_00597).
* Enzyme N6-(dihydrolipoyl)lysine => Enzyme N6-(lipoyl)lysine. Enzyme N6-(dihydrolipoyl)lysine + NAD+ <=> Enzyme N6-(lipoyl)lysine + NADH + H+ (R07618, EC 1.8.1.4). Catalysed by dihydrolipoyl dehydrogenase: NCTC12421_00963, pdhD (NCTC12421_01146).
* Acetyl-CoA + Acetoacetyl-CoA => (S)-3-Hydroxy-3-methylglutaryl-CoA. (S)-3-Hydroxy-3-methylglutaryl-CoA + CoA <=> Acetyl-CoA + H2O + Acetoacetyl-CoA (R01978, EC 2.3.3.10). Catalysed by hydroxymethylglutaryl-CoA synthase: pksG (NCTC12421_01573).
* (S)-3-Hydroxyisobutyrate <=> (S)-Methylmalonate semialdehyde. (S)-3-Hydroxyisobutyrate + NAD+ <=> (S)-Methylmalonate semialdehyde + NADH + H+ (R05066, EC 1.1.1.31). Catalysed by 3-hydroxyisobutyrate dehydrogenase: garR (NCTC12421_01431).
* L-Valine <=> 3-Methyl-2-oxobutanoic acid. L-Valine + 2-Oxoglutarate <=> 3-Methyl-2-oxobutanoic acid + L-Glutamate (R01214, EC 2.6.1.42). Catalysed by branched-chain amino acid aminotransferase: ilvE.
* L-Isoleucine <=> (S)-3-Methyl-2-oxopentanoic acid. L-Isoleucine + 2-Oxoglutarate <=> (S)-3-Methyl-2-oxopentanoic acid + L-Glutamate (R02199, EC 2.6.1.42). Catalysed by branched-chain amino acid aminotransferase: ilvE.

This pathway is Valine, leucine and isoleucine degradation - Enterococcus cecorum.
KEGG pathway ecec00280
Class: Metabolism > Amino acid metabolism
